Transport, extracellular in Suttonella ornithocola CCUG 49457
Subsystem of EMBL GEMs Suttonella ornithocola CCUG 49457, a genome-scale metabolic model of Suttonella ornithocola CCUG 49457. It holds 37 reactions and 26 genes.
The model file names no subsystems; reactions are grouped by the subsystem or pathway that their identifiers have in BiGG, VMH, KEGG or MetaCyc, so a group may be only a fragment of its pathway.

1. Acetaldehyde reversible transport (ACALDt)
   Acetaldehyde [extracellular space] <-> Acetaldehyde [cytosol]
   Genes: none (spontaneous)

2. N-acetyl-D-mannosamine transport via PTS (ACMANApts)
   Phosphoenolpyruvate [cytosol] + N-Acetyl-D-mannosamine [extracellular space] -> N-Acetyl-D-mannosamine 6-phosphate [cytosol] + Pyruvate [cytosol]
   Genes: WP_072576386.1 and WP_072576387.1 and WP_072576388.1 and WP_072577076.1 and WP_072577077.1

3. N-acetylneuraminate proton symport (ACNAMt2)
   N-Acetylneuraminate [extracellular space] + H+ [extracellular space] -> N-Acetylneuraminate [cytosol] + H+ [cytosol]
   Genes: WP_072576481.1

4. L alanine reversible transport via proton symport (ALAt2r)
   L-Alanine [extracellular space] + H+ [extracellular space] <-> L-Alanine [cytosol] + H+ [cytosol]
   Genes: WP_072575472.1

5. Benzoate transport (diffusion) (BZt)
   Benzoate [extracellular space] <-> Benzoate [cytosol]
   Genes: none (spontaneous)

6. Choline transport via proton symport (CHLt2)
   Choline [extracellular space] + H+ [extracellular space] <-> Choline [cytosol] + H+ [cytosol]
   Genes: WP_072577452.1

7. CO2 transporter via diffusion (CO2t)
   CO2 [extracellular space] <-> CO2 [cytosol]
   Genes: none (spontaneous)

8. Deoxyadenosine transport in via proton symport (DADNt2)
   Deoxyadenosine [extracellular space] + H+ [extracellular space] -> Deoxyadenosine [cytosol] + H+ [cytosol]
   Genes: WP_072575911.1

9. Deoxycytidine transport in via proton symport (DCYTt2)
   Deoxycytidine [extracellular space] + H+ [extracellular space] -> Deoxycytidine [cytosol] + H+ [cytosol]
   Genes: WP_072575911.1

10. D lactate transport via proton symport (D_LACt2)
   H+ [extracellular space] + D-Lactate [extracellular space] <-> H+ [cytosol] + D-Lactate [cytosol]
   Genes: WP_072576524.1

11. Deoxyuridine transport in via proton symport (DURIt2)
   Deoxyuridine [extracellular space] + H+ [extracellular space] -> Deoxyuridine [cytosol] + H+ [cytosol]
   Genes: WP_072575911.1

12. Fructose transport via PEP:Pyr PTS (f6p generating) (FRUpts2)
   Phosphoenolpyruvate [cytosol] + D-Fructose [extracellular space] -> D-Fructose 6-phosphate [cytosol] + Pyruvate [cytosol]
   Genes: WP_072576386.1 and WP_072576387.1 and WP_072576388.1 and WP_072577076.1 and WP_072577077.1

13. Glycolate transport via proton symport, reversible (GLYCLTt2r)
   Glycolate [extracellular space] + H+ [extracellular space] <-> Glycolate [cytosol] + H+ [cytosol]
   Genes: WP_072576524.1

14. H2O transport via diffusion (H2Ot)
   H2O [extracellular space] <-> H2O [cytosol]
   Genes: none (spontaneous)

15. H2St
   Hydrogen sulfide [extracellular space] <-> Hydrogen sulfide [cytosol]
   Genes: none (spontaneous)

16. Indole transport via proton symport, reversible (INDOLEt2r)
   H+ [extracellular space] + Indole [extracellular space] <-> H+ [cytosol] + Indole [cytosol]
   Genes: WP_084601788.1

17. Potassium reversible transport  via proton symport (Kt2r)
   H+ [extracellular space] + Potassium [extracellular space] -> H+ [cytosol] + Potassium [cytosol]
   Genes: WP_072575546.1 and WP_072575547.1

18. L lactate reversible transport via proton symport (L_LACt2r)
   H+ [extracellular space] + L-Lactate [extracellular space] <-> H+ [cytosol] + L-Lactate [cytosol]
   Genes: WP_072576524.1

19. Sodium proton antiporter  HNA is 11 (NAt3_1)
   Sodium [cytosol] + H+ [extracellular space] -> H+ [cytosol] + Sodium [extracellular space]
   Genes: WP_072575635.1 or WP_072575757.1 or WP_072575758.1 or WP_072575759.1 or WP_072575760.1 or WP_084601542.1

20. Sodium proton antiporter (H:NA is 1.5) (NAt3_15)
   2 Sodium [cytosol] + 3 H+ [extracellular space] -> 3 H+ [cytosol] + 2 Sodium [extracellular space]
   Genes: WP_072575458.1

21. Ammonia reversible transport (NH4t)
   Ammonium [extracellular space] <-> Ammonium [cytosol]
   Genes: WP_072576490.1 (can also be spontaneous)

22. O2 transport  diffusion (O2t)
   O2 [extracellular space] <-> O2 [cytosol]
   Genes: none (spontaneous)

23. Phosphate reversible transport via symport (PIt2r)
   H+ [extracellular space] + Phosphate [extracellular space] <-> H+ [cytosol] + Phosphate [cytosol]
   Genes: WP_072576971.1

24. Pantothenate reversible transport via proton symport (PNTOt2)
   H+ [extracellular space] + (R)-Pantothenate [extracellular space] <-> H+ [cytosol] + (R)-Pantothenate [cytosol]

25. L proline reversible transport via proton symport (PROt2r)
   H+ [extracellular space] + L-Proline [extracellular space] <-> H+ [cytosol] + L-Proline [cytosol]
   Genes: WP_084601599.1

26. Na+/Proline-L symporter (PROt4)
   Sodium [extracellular space] + L-Proline [extracellular space] -> Sodium [cytosol] + L-Proline [cytosol]
   Genes: WP_084601599.1

27. Pyridoxine transport via diffusion (PYDXNtr)
   Pyridoxine [extracellular space] <-> Pyridoxine [cytosol]

28. L-serine via sodium symport (SERt4)
   Sodium [extracellular space] + L-Serine [extracellular space] -> Sodium [cytosol] + L-Serine [cytosol]
   Genes: WP_072577371.1

29. SO4t4 2 (SO4t4_2)
   2 Sodium [extracellular space] + Sulfate [extracellular space] -> 2 Sodium [cytosol] + Sulfate [cytosol]
   Genes: WP_072576071.1

30. Spermidine transport out via proton antiport (SPMDt3)
   Spermidine [cytosol] + H+ [extracellular space] -> H+ [cytosol] + Spermidine [extracellular space]

31. Succinate transport via proton symport (SUCCt2r)
   H+ [extracellular space] + Succinate [extracellular space] <-> H+ [cytosol] + Succinate [cytosol]

32. Thiamine transport in via proton symport (THMt2)
   H+ [extracellular space] + Thiamin [extracellular space] -> H+ [cytosol] + Thiamin [cytosol]

33. L-threonine  via sodium symport (THRt4)
   Sodium [extracellular space] + L-Threonine [extracellular space] -> Sodium [cytosol] + L-Threonine [cytosol]
   Genes: WP_072577371.1

34. Uracil transport via facilated diffusion (URAt)
   Uracil [extracellular space] <-> Uracil [cytosol]
   Genes: WP_072575717.1

35. Urea transport via facilitate diffusion (UREAt)
   Urea [extracellular space] <-> Urea [cytosol]

36. Uridine transport in via proton symport (URIt2)
   H+ [extracellular space] + Uridine [extracellular space] -> H+ [cytosol] + Uridine [cytosol]
   Genes: WP_072575911.1

37. Xanthosine transport in via proton symport (XTSNt2)
   H+ [extracellular space] + Xanthosine [extracellular space] <-> H+ [cytosol] + Xanthosine [cytosol]

Genes: WP_072576386.1, WP_072576387.1, WP_072576388.1, WP_072577076.1, WP_072577077.1, WP_072576481.1, WP_072575472.1, WP_072577452.1, WP_072575911.1, WP_072576524.1, WP_084601788.1, WP_072575546.1, WP_072575547.1, WP_072575635.1, WP_072575757.1, WP_072575758.1, WP_072575759.1, WP_072575760.1, WP_084601542.1, WP_072575458.1, WP_072576490.1, WP_072576971.1, WP_084601599.1, WP_072577371.1, WP_072576071.1, WP_072575717.1